Pentose phosphate pathway in Candidatus Desulforudis audaxviator MP104C

Genome GCF_000018425.1 (Clostridia); 3 of 8 orthologous groups present.

- Rpe, Ribulose-5-phosphate 3-epimerase (COG0036; EC 5.1.3.1): DAUD_RS08060 (WP_012302669.1, 219 aa)
- RpiB, Ribose 5-phosphate isomerase B (COG0698; EC 5.3.1.6): DAUD_RS10895 (WP_012303210.1, 152 aa)
- TalB, Transaldolase (COG0176; EC 2.2.1.2): DAUD_RS11025 (WP_012303236.1, 215 aa)
Not found in this genome: Zwf (COG0364), Pgl (COG0363), Gnd (COG0362), RpiA (COG0120), TktA (COG0021)
